Isoprenoid biosynthesis in Aquabacterium olei NBRC 110486

Genome GCF_003100395.1 (Betaproteobacteria); 10 of 18 orthologous groups present.

- GlpA, Glycerol-3-phosphate dehydrogenase (COG0578; EC 1.1.5.3): DEH84_RS16780 (WP_109038008.1, 551 aa), DEH84_RS18180 (WP_245932829.1, 521 aa)
- GpsA, Glycerol-3-phosphate dehydrogenase (COG0240; EC 1.1.1.94): DEH84_RS14935 (WP_109037566.1, 350 aa)
- LldD, Isopentenyl-diphosphate delta-isomerase (COG1304; EC 5.3.3.2): DEH84_RS01955 (WP_109034260.1, 371 aa)
- Dxr, 1-deoxy-D-xylulose 5-phosphate reductoisomerase (COG0743; EC 1.1.1.267): DEH84_RS07775 (WP_109036277.1, 401 aa)
- IspA, Geranylgeranyl pyrophosphate synthase (COG0142; EC 2.5.1.10): DEH84_RS03325 (WP_109034753.1, 309 aa), DEH84_RS13980 (WP_109038404.1, 309 aa)
- IspD, 2-C-methyl-D-erythritol 4-phosphate cytidylyltransferase (COG1211; EC 2.7.7.60): DEH84_RS10490 (WP_109036804.1, 250 aa)
- IspE, 4-diphosphocytidyl-2-C-methyl-D-erythritol 2-phosphate synthase (COG1947; EC 2.7.1.148): DEH84_RS10815 (WP_109036861.1, 295 aa)
- IspF, 2-C-methyl-D-erythritol 2,4-cyclodiphosphate synthase (COG0245; EC 4.6.1.12): DEH84_RS10480 (WP_109038331.1, 162 aa)
- IspG, 4-hydroxy-3-methylbut-2-enyl diphosphate synthase IspG/GcpE (COG0821; EC 1.17.7.1;EC 1.17.7.3): DEH84_RS07665 (WP_109036240.1, 424 aa)
- IspH, 4-Hydroxy-3-methylbut-2-enyl diphosphate reductase IspH (COG0761; EC 1.17.7.4): DEH84_RS14530 (WP_245932604.1, 328 aa)
Not found in this genome: DAK1 (COG2376), GldA (COG0371), PksG (COG3425), HMG1 (COG1257), ERG12 (COG1577), ERG8 (COG3890), MVD1 (COG3407), Idi (COG1443)
